Arginine and proline metabolism in unclassified Clostridiales 2 (metagenomic species pangenome msp_1288)
Subsystem of Gut microbiome atlas model msp_1288, a genome-scale metabolic model of unclassified Clostridiales 2 (metagenomic species pangenome msp_1288). It holds 13 reactions.
The model file names no subsystems; reactions are grouped by the subsystem or pathway that their identifiers have in BiGG, VMH, KEGG or MetaCyc, so a group may be only a fragment of its pathway.

reaction | equation | compartment | EC | gene rule | PMID
rxn01459: 4-Aminobutyraldehyde:NAD+ oxidoreductase | H2O + NADP + 4-Aminobutanal → NADPH + 2 H+ + GABA | cytosol | 1.2.1.3 | - | -
rxn01637: N2-Acetyl-L-ornithine:2-oxoglutarate aminotransferase | 2-Oxoglutarate + N-Acetylornithine ⇌ L-Glutamate + 2-Acetamido-5-oxopentanoate | cytosol | 2.6.1.11 | - | -
rxn01636: N2-Acetyl-L-ornithine:L-glutamate N-acetyltransferase | L-Glutamate + N-Acetylornithine ⇌ Ornithine + N-Acetyl-L-glutamate | cytosol | 2.3.1.35 | - | -
rxn00470: L-Ornithine carboxy-lyase | Ornithine + H+ → CO2 + Putrescine | cytosol | 4.1.1.17 | - | -
rxn00855: Acetyl-CoA:alkane-alpha,omega-diamine N-acetyltransferase | Acetyl-CoA + Putrescine → CoA + H+ + N-Acetylputrescine | cytosol | 2.3.1.57 | - | -
rxn01019: Carbamoyl-phosphate:L-ornithine carbamoyltransferase | Ornithine + Carbamoylphosphate → Phosphate + 2 H+ + Citrulline | cytosol | 2.1.3.3 | - | -
rxn14058: L-Arginine,NADPH:oxygen oxidoreductase (nitric-oxide-forming) | 3 NADPH + 4 O2 + 2 L-Arginine + 3 H+ ⇌ 4 H2O + 3 NADP + 2 Citrulline + 2 NO | cytosol | 1.14.13.39 | - | -
rxn01917: ATP:N-acetyl-L-glutamate 5-phosphotransferase | ATP + H+ + N-Acetyl-L-glutamate ⇌ ADP + n-acetylglutamyl-phosphate | cytosol | 2.7.2.8 | - | -
rxn02465: N-Acetyl-L-glutamate-5-semialdehyde:NADP+ 5-oxidoreductase | NADP + Phosphate + 2-Acetamido-5-oxopentanoate ⇌ NADPH + n-acetylglutamyl-phosphate | cytosol | 1.2.1.38 | - | -
rxn01851: 4-aminobutanal:NAD+ 1-oxidoreductase | H2O + NAD + 4-Aminobutanal → NADH + 2 H+ + GABA | cytosol | 1.2.1.19, 1.2.1.3 | - | -
rxn02275: 4-Guanidinobutanamide amidohydrolase | H2O + 4-Guanidinobutanamide → NH3 + 4-Guanidinobutanoate | cytosol | 3.5.1.4 | - | -
rxn03423: N4-Acetylaminobutanal:NAD+ oxidoreductase | H2O + NAD + N4-Acetylaminobutanal → NADH + 2 H+ + 4-Acetamidobutanoate | cytosol | 1.2.1.3 | - | -
rxn05124 | H2O + O2 + gamma-L-Glutamylputrescine → NH3 + H2O2 + gamma-glutamyl-gamma-butyraldehyde | cytosol | 1.4.3.- | - | -